Organism: Fonsecaea erecta. Proteins placed by automatic annotation (unreviewed entries).

Member: phosphatidylethanolamine N-methyltransferase (EC 2.1.1.17). Genes: AYL99_08197 (A0A178ZCH1)
  a 1,2-diacyl-sn-glycero-3-phosphoethanolamine + S-adenosyl-L-methionine = a 1,2-diacyl-sn-glycero-3-phospho-N-methylethanolamine + S-adenosyl-L-homocysteine + H(+) [RHEA:11164]
Member: phosphatidyl-N-methylethanolamine N-methyltransferase (EC 2.1.1.71). Genes: AYL99_11563 (A0A178Z3Z5)
  a 1,2-diacyl-sn-glycero-3-phospho-N,N-dimethylethanolamine + S-adenosyl-L-methionine = a 1,2-diacyl-sn-glycero-3-phosphocholine + S-adenosyl-L-homocysteine + H(+) [RHEA:32739]
  a 1,2-diacyl-sn-glycero-3-phospho-N-methylethanolamine + S-adenosyl-L-methionine = a 1,2-diacyl-sn-glycero-3-phospho-N,N-dimethylethanolamine + S-adenosyl-L-homocysteine + H(+) [RHEA:32735]

Pathway: phosphatidylcholine biosynthesis (phospholipid metabolism) in Fonsecaea erecta.
